Organism: Chelatococcus caeni. Proteins placed by automatic annotation (unreviewed entries).

Sub-pathway: XMP from IMP
Step 1 of 1: IMP dehydrogenase (EC 1.1.1.205). Genes: guaB (GGR16_000706, A0A840BRR0)
  IMP + NAD(+) + H2O = XMP + NADH + H(+) [RHEA:11708]

Pathway: XMP biosynthesis via de novo pathway (purine metabolism) in Chelatococcus caeni.
